Organism: Erigeron canadensis
Source: MapMan bin assignment (PLAZA 5.0)

Genes assigned to this bin (1):
- ECA234G3973

MapMan bin: Protein biosynthesis > organelle machinery > plastidial ribosome > large ribosomal subunit proteome > component psRPL28
Identifier: 17.7.2.1.24
Parent bin: Protein biosynthesis > organelle machinery > plastidial ribosome > large ribosomal subunit proteome
